Organism: Candidatus Profftia tarda. Proteins placed by automatic annotation (unreviewed entries).

Sub-pathway: D-glycero-alpha-D-manno-heptose 7-phosphate and D-glycero-beta-D-manno-heptose 7-phosphate from sedoheptulose 7-phosphate
Step 1 of 1: D-sedoheptulose-7-phosphate isomerase (EC 5.3.1.28). Genes: gmhA (PROFFT_A_01120, A0A8E4F1D5)
  2 D-sedoheptulose 7-phosphate = D-glycero-alpha-D-manno-heptose 7-phosphate + D-glycero-beta-D-manno-heptose 7-phosphate [RHEA:27489]

Pathway: D-glycero-D-manno-heptose 7-phosphate biosynthesis (carbohydrate biosynthesis) in Candidatus Profftia tarda.
